MapMan bin: Amino acid metabolism > degradation > gamma-aminobutyrate (GABA) > gamma-hydroxybutyrate formation > bifunctional gamma-hydroxybutyrate dehydrogenase and glyoxylate reductase
Species: Vaccinium macrocarpon
Database: MapMan bin assignment (PLAZA 5.0)
Identifier: 4.2.2.3.1
Parent bin: Amino acid metabolism > degradation > gamma-aminobutyrate (GABA) > gamma-hydroxybutyrate formation

Genes assigned to this bin (1):
- vmacro14665
